Organism: Rattus norvegicus (translated from human by orthology)
Modification: phosphorylation
Evidence: text mining, prediction, high-throughput screens or automatic expansion of pathway diagrams; not curated as such by hand; the effect may be indirect

Proteins and sites reported downstream:
1. Raf1: Ser259 [REACH; PMID 21926268]

Upstream protein: Appl1